L-serine biosynthesis in Scophthalmus maximus

Class: Amino-acid biosynthesis. Proteins placed by automatic annotation (unreviewed entries).

Sub-pathway: L-serine from 3-phospho-D-glycerate
Step 1 of 3: phosphoglycerate dehydrogenase (EC 1.1.1.95). Genes: SMAX5B_018627 (A0A2U9C994)
  (2R)-3-phosphoglycerate + NAD(+) = 3-phosphooxypyruvate + NADH + H(+) [RHEA:12641]
Step 2 of 3: phosphoserine transaminase (EC 2.6.1.52). Genes: SMAX5B_010299 (A0A2U9BTI0)
  O-phospho-L-serine + 2-oxoglutarate = 3-phosphooxypyruvate + L-glutamate [RHEA:14329]
  4-(phosphooxy)-L-threonine + 2-oxoglutarate = (R)-3-hydroxy-2-oxo-4-phosphooxybutanoate + L-glutamate [RHEA:16573]
Step 3 of 3: phosphoserine phosphatase (EC 3.1.3.3). Genes: SMAX5B_013436 (A0A2U9B500)
  O-phospho-L-serine + H2O = L-serine + phosphate [RHEA:21208]
  O-phospho-D-serine + H2O = D-serine + phosphate [RHEA:24873]
